Target: R3hdm4
Organism: Mus musculus (translated from human by orthology)
Evidence: text mining, prediction, high-throughput screens or automatic expansion of pathway diagrams; not curated as such by hand
Identifier: Q4VBF2
Protein name: R3H domain-containing protein 4

Text-mined or predicted regulation:
- Znf263 (Zinc finger protein 263) regulates transcription of R3hdm4 [PAZAR, DoRothEA confidence D; PMID 19887448]
- Transcription factors without a cited paper, each regulates transcription of R3hdm4: Adnp, Klf1, Mbd2, Neurod1, Snai2, Thap1, Zfp273, Zfp457, Zfp58, Zfp595, Zfp708, Zfp738, Zfp85, Znf728, Znf740 [ReMap, DoRothEA confidence D]; Ctcf, Egr1, Ets1, Fos, Foxa1, Stat1, Tal1 [PAZAR, DoRothEA confidence D]; Zbtb7a [ENCODE-proximal, ReMap, DoRothEA confidence D]